Lanosterol biosynthesis in Astatotilapia calliptera

Class: Terpene metabolism. Proteins placed by automatic annotation (unreviewed entries).

Sub-pathway: lanosterol from farnesyl diphosphate
Step 1 of 3: squalene synthase (EC 2.5.1.21). Genes: FDFT1 (A0A3P8PVP7)
  2 (2E,6E)-farnesyl diphosphate + NADPH + H(+) = squalene + 2 diphosphate + NADP(+) [RHEA:32295]
  2 (2E,6E)-farnesyl diphosphate + NADH + H(+) = squalene + 2 diphosphate + NAD(+) [RHEA:32299]
  presqualene diphosphate + NADH + H(+) = squalene + diphosphate + NAD(+) [RHEA:22228]
  presqualene diphosphate + NADPH + H(+) = squalene + diphosphate + NADP(+) [RHEA:22232]
  2 (2E,6E)-farnesyl diphosphate = presqualene diphosphate + diphosphate [RHEA:22672]
Step 1 of 3: squalene synthase (EC 2.5.1.21). Genes: FDFT1 (A0A3P8PVI2)
  2 (2E,6E)-farnesyl diphosphate + NADH + H(+) = squalene + 2 diphosphate + NAD(+) [RHEA:32299]
  2 (2E,6E)-farnesyl diphosphate + NADPH + H(+) = squalene + 2 diphosphate + NADP(+) [RHEA:32295]
  presqualene diphosphate + NADPH + H(+) = squalene + diphosphate + NADP(+) [RHEA:22232]
  presqualene diphosphate + NADH + H(+) = squalene + diphosphate + NAD(+) [RHEA:22228]
  2 (2E,6E)-farnesyl diphosphate = presqualene diphosphate + diphosphate [RHEA:22672]
Step 2 of 3: squalene monooxygenase (EC 1.14.14.17). Genes: ENSACLG00000025578.2 (A0A3P8R799), HADHB (A0A3P8R9G2)
  squalene + reduced [NADPH--hemoprotein reductase] + O2 = (S)-2,3-epoxysqualene + oxidized [NADPH--hemoprotein reductase] + H2O + H(+) [RHEA:25282]
